One subsystem of KBase model GCF_000195975.1, a genome-scale metabolic model of Parasynechococcus marenigrum WH 8102: 5 reactions and 5 genes.
The model file names no subsystems; reactions are grouped by the subsystem or pathway that their identifiers have in BiGG, VMH, KEGG or MetaCyc, so a group may be only a fragment of its pathway.

1. (S)-Malate:(acceptor) oxidoreductase, EC 1.1.5.4
   FAD + H+ + L-Malate <=> Oxaloacetate + FADH2  (cytosol)
   Genes: TX72_RS08500

2. phosphate:oxaloacetate carboxy-lyase (adding phosphate;phosphoenolpyruvate-forming), EC 4.1.1.31
   Phosphate + Oxaloacetate + H+ <=> H2O + CO2 + Phosphoenolpyruvate  (cytosol)
   Genes: TX72_RS10275

3. Acetyl phosphate phosphohydrolase, EC 3.6.1.7
   H2O + Acetylphosphate => Phosphate + Acetate + H+  (cytosol)
   Genes: TX72_RS03645

4. (R)-S-Lactoylglutathione hydrolase, EC 3.1.2.6
   H2O + (R)-S-Lactoylglutathione => GSH + H+ + D-Lactate  (cytosol)
   Genes: TX72_RS07760

5. (R)-S-Lactoylglutathione methylglyoxal-lyase (isomerizing), EC 4.4.1.5
   (R)-S-Lactoylglutathione <=> GSH + 2-Oxopropanal  (cytosol)
   Genes: TX72_RS11850

Genes: TX72_RS08500, TX72_RS10275, TX72_RS03645, TX72_RS07760, TX72_RS11850

Subsystem: Pyruvate metabolism